EMBL GEMs Cryobacterium roopkundense RuG17: Alternate Carbon Metabolism
Organism: Cryobacterium roopkundense RuG17
92 reactions and 82 genes.
The model file names no subsystems; reactions are grouped by the subsystem or pathway that their identifiers have in BiGG, VMH, KEGG or MetaCyc, so a group may be only a fragment of its pathway.

1. 5-dehydro-D-gluconate reductase (5DGLCNR), EC 1.1.1.69
   5-Dehydro-D-gluconate + H+ + NADPH <=> D-Gluconate + NADP+  (cytosol)
   Genes: WP_035835041.1

2. Gluconokinase (GNK), EC 2.7.1.12
   ATP + D-Gluconate => 6-Phospho-D-gluconate + ADP + H+  (cytosol)
   Genes: WP_035835083.1

3. Adenosine hydrolase (ADNUC), EC 3.2.2.8
   Adenosine + H2O => Adenine + D-Ribose  (cytosol)
   Genes: WP_035834554.1

4. Ribokinase (RBK), EC 2.7.1.15
   ATP + D-Ribose => ADP + H+ + Alpha-D-Ribose 5-phosphate  (cytosol)
   Genes: WP_035834836.1 or WP_084141277.1

5. Aldehyde dehydrogenase (phenylacetaldehyde, NAD) (ALDD19xr), EC 1.2.1.5
   H2O + NAD+ + Phenylacetaldehyde <=> 2 H+ + NADH + Phenylacetic acid  (cytosol)
   Genes: WP_035837335.1

6. Phenylacetate-CoA ligase (PACCOAL), EC 6.2.1.30
   ATP + CoA + Phenylacetic acid => AMP + Phenylacetyl-CoA + Diphosphate  (cytosol)
   Genes: WP_035837849.1

7. Ring 1,2-phenylacetyl-CoA epoxidase (NADPH) (PACCOAE)
   H+ + NADPH + O2 + Phenylacetyl-CoA => H2O + NADP+ + Ring 1,2-epoxyphenylacetyl-CoA  (cytosol)
   Genes: WP_035837826.1 and WP_035837828.1 and WP_052542444.1 and WP_052542445.1 and WP_084141388.1

8. Ring 1,2-epoxyphenylacetyl-CoA isomerase (oxepin-CoA forming) (REPHACCOAI)
   Ring 1,2-epoxyphenylacetyl-CoA <=> 2-oxepin-2(3H)-ylideneacetyl-CoA  (cytosol)
   Genes: WP_052542271.1

9. Oxepin-CoA hydrolase/ 3-oxo-5,6-dehydrosuberyl-CoA semialdehyde dehydrogenase (NADP+) (OXCOAHDH)
   2-oxepin-2(3H)-ylideneacetyl-CoA + 2 H2O + NADP+ => 3-oxo-5,6-dehydrosuberyl-CoA + 2 H+ + NADPH  (cytosol)
   Genes: WP_035838466.1

10. 3-oxo-5,6-dehydrosuberyl-CoA thiolase (OXDHCOAT), EC 2.3.1.223
   3-oxo-5,6-dehydrosuberyl-CoA + CoA => 2,3-dehydroadipyl-CoA + Acetyl-CoA  (cytosol)
   Genes: WP_035837726.1 and WP_052542271.1

11. 2,3-dehydroadipyl-CoA hydratase (DHACOAH), EC 4.2.1.17
   2,3-dehydroadipyl-CoA + H2O <=> (3S)-3-Hydroxyadipyl-CoA  (cytosol)
   Genes: WP_035836729.1 or WP_035836872.1 or WP_052542575.1

12. 3-hydroxyadipyl-CoA dehydrogenase (NAD+) (HADPCOADH3), EC 1.1.1.35
   (3S)-3-Hydroxyadipyl-CoA + NAD+ <=> H+ + NADH + 3-Oxoadipyl-CoA  (cytosol)

13. Acetyl-CoA:hexanoate-CoA transferase (HXCT), EC 2.8.3.8
   Acetyl-CoA + Hexanoate (n-C6:0) => Acetate + Hexanoyl-CoA (n-C6:0CoA)  (cytosol)

14. Aldehyde dehydrogenase (propanal, NADP) (ALDD3y)
   H2O + NADP+ + Propanal => 2 H+ + NADPH + Propionate (n-C3:0)  (cytosol)
   Genes: WP_035835762.1

15. Aldehyde dehydrogenase (butanal, NAD) (ALDD4)
   Butanal + H2O + NAD+ => Butyrate (n-C4:0) + 2 H+ + NADH  (cytosol)
   Genes: WP_052541944.1

16. Butyraldehyde:ferredoxin oxidoreductase (BUTAFDOR)
   Butanal + H2O + Ferredoxin (oxidized form 4:2) <=> Butyrate (n-C4:0) + 3 H+ + Ferredoxin (reduced form 4:2)  (cytosol)

17. 3-methyl-2-oxopentanoate dehydrogenase (ferredoxin) (VOR3b)
   (S)-3-Methyl-2-oxopentanoate + CoA + Ferredoxin (oxidized form 4:2) <=> CO2 + H+ + 2-Methylbutanoyl-CoA + Ferredoxin (reduced form 4:2)  (cytosol)

18. Allantoate amidohydrolase (ALLTAMH), EC 3.5.3.9
   Allantoate + 2 H+ + 2 H2O => CO2 + 2 Ammonium + (-)-Ureidoglycolate  (cytosol)
   Genes: WP_052541991.1

19. N-acetyl-D-mannosamine kinase (AMANK), EC 2.7.1.60
   N-Acetyl-D-mannosamine + ATP => N-Acetyl-D-mannosamine 6-phosphate + ADP + H+  (cytosol)
   Genes: WP_035839187.1

20. N-acetylmannosamine 6-phosphate epimerase (AMANAPEr), EC 5.1.3.9
   N-Acetyl-D-mannosamine 6-phosphate <=> N-Acetyl-D-glucosamine 6-phosphate  (cytosol)

21. N-acetylglucosamine-6-phosphate deacetylase (AGDC), EC 3.5.1.25
   N-Acetyl-D-glucosamine 6-phosphate + H2O => Acetate + D-Glucosamine 6-phosphate  (cytosol)
   Genes: WP_035838040.1

22. Glucosamine-6-phosphate deaminase (G6PDA), EC 3.5.99.6
   D-Glucosamine 6-phosphate + H2O => D-Fructose 6-phosphate + Ammonium  (cytosol)
   Genes: WP_035835152.1

23. Mannitol-1-phosphate 5-dehydrogenase (M1PD), EC 1.1.1.17
   D-Mannitol 1-phosphate + NAD+ <=> D-Fructose 6-phosphate + H+ + NADH  (cytosol)
   Genes: WP_035834636.1

24. Mannose-6-phosphate isomerase (MAN6PI), EC 5.3.1.8
   D-Mannose 6-phosphate <=> D-Fructose 6-phosphate  (cytosol)
   Genes: WP_035839408.1

25. L-arabinose isomerase (ARAI), EC 5.3.1.4
   L-Arabinose <=> L-Ribulose  (cytosol)

26. L-ribulokinase (L-ribulose) (RBK_L1), EC 2.7.1.16
   ATP + L-Ribulose => ADP + H+ + L-Ribulose 5-phosphate  (cytosol)

27. L-ribulose-phosphate 4-epimerase (RBP4E), EC 5.1.3.4
   L-Ribulose 5-phosphate <=> D-Xylulose 5-phosphate  (cytosol)
   Genes: WP_035838165.1

28. Arginine deiminase (ARGDr), EC 3.5.3.6
   L-Arginine + H2O => L-Citrulline + Ammonium  (cytosol)
   Genes: WP_035836206.1

29. 3,5-cyclic-nucleotide phosphodiesterase (CDGUNPD)
   H2O + Cyclic diguanosine monophosphate => H+ + 5-Phosphoguanylyl(3->5)guanosine  (cytosol)
   Genes: WP_035834948.1 or WP_035836466.1 or WP_052541833.1 or WP_052542345.1 or WP_084141224.1

30. Cytidine hydrolase (CYTDH), EC 3.2.2.8
   Cytidine + H2O => Cytosine + D-Ribose  (cytosol)
   Genes: WP_035834554.1

31. 2,4-dihydroxyhept-2-ene-1,7-dioic acid aldolase (DHEDAA), EC 4.1.2.52
   2,4-Dihydroxyhept-2-enedioate => Pyruvate + Succinic semialdehyde  (cytosol)

32. Methylisocitrate lyase (MCITL2), EC 4.1.3.30
   Methylisocitrate <=> Pyruvate + Succinate  (cytosol)
   Genes: WP_035836369.1

33. Deoxyribokinase (DRBK), EC 2.7.1.15
   ATP + Deoxyribose => 2-Deoxy-D-ribose 5-phosphate + ADP + H+  (cytosol)
   Genes: WP_084141277.1

34. Deoxyribose-phosphate aldolase (DRPA), EC 4.1.2.4
   2-Deoxy-D-ribose 5-phosphate => Acetaldehyde + Glyceraldehyde 3-phosphate  (cytosol)
   Genes: WP_035835294.1

35. Aldehyde dehydrogenase (acetaldehyde, NAD) (ALDD2x), EC 1.2.1.5
   Acetaldehyde + H2O + NAD+ => Acetate + 2 H+ + NADH  (cytosol)
   Genes: WP_035835295.1 or WP_035835762.1 or WP_035837077.1 or WP_035837335.1 or WP_052541944.1

36. Aldehyde dehydrogenase (acetaldehyde, NADP) (ALDD2y), EC 1.2.1.5
   Acetaldehyde + H2O + NADP+ => Acetate + 2 H+ + NADPH  (cytosol)
   Genes: WP_035835762.1 or WP_084141739.1

37. D(-)-tartrate dehydratase (DTARTD), EC 4.2.1.81
   D-tartrate => H2O + Oxaloacetate  (cytosol)
   Genes: WP_052541999.1

38. 2-methylcitrate synthase (MCITS), EC 2.3.3.5
   H2O + Oxaloacetate + Propanoyl-CoA => 2-Methylcitrate + CoA + H+  (cytosol)

39. 2-methylcitrate dehydratase (MCITD), EC 4.2.1.79
   2-Methylcitrate => Cis-2-Methylaconitate + H2O  (cytosol)
   Genes: WP_035836192.1

40. 2-methylisocitrate dehydratase (MICITDr), EC 4.2.1.99
   Cis-2-Methylaconitate + H2O <=> Methylisocitrate  (cytosol)

41. Beta-fructofuranosidase (FFSD), EC 3.2.1.26
   H2O + Sucrose 6-phosphate => D-Fructose + D-Glucose 6-phosphate  (cytosol)

42. Hexokinase (D-fructose:ATP) (HEX7), EC 2.7.1.4
   ATP + D-Fructose => ADP + D-Fructose 6-phosphate + H+  (cytosol)
   Genes: WP_052542483.1

43. Xylose isomerase (XYLI2), EC 5.3.1.5
   D-Glucose <=> D-Fructose  (cytosol)
   Genes: WP_035838384.1

44. Phosphoglucomutase (PGMT), EC 5.4.2.5
   D-Glucose 1-phosphate <=> D-Glucose 6-phosphate  (cytosol)
   Genes: WP_052542386.1

45. Alpha,alpha-trehalose-phosphate synthase (UDP-forming) (TRE6PS), EC 2.4.1.15
   D-Glucose 6-phosphate + UDPglucose => H+ + Alpha,alpha'-Trehalose 6-phosphate + UDP  (cytosol)
   Genes: WP_084141380.1

46. Fructose-1-phosphate kinase (FRUK), EC 2.7.1.56
   ATP + D-Fructose 1-phosphate => ADP + D-Fructose 1,6-bisphosphate + H+  (cytosol)
   Genes: WP_035836019.1 or WP_052542336.1

47. Galactarate dehydratase (GALCTD), EC 4.2.1.42
   D-Galactarate => 5-Dehydro-4-deoxy-D-glucarate + H2O  (cytosol)
   Genes: WP_035839200.1

48. 5-dehydro-4-deoxyglucarate aldolase (GLCRAL), EC 4.1.2.20
   5-Dehydro-4-deoxy-D-glucarate => 2-Hydroxy-3-oxopropanoate + Pyruvate  (cytosol)

49. Hydroxypyruvate isomerase (HPYRI), EC 5.3.1.22
   Hydroxypyruvate <=> 2-Hydroxy-3-oxopropanoate  (cytosol)
   Genes: WP_035840762.1

50. Tartronate semialdehyde reductase (TRSARr), EC 1.1.1.60
   2-Hydroxy-3-oxopropanoate + H+ + NADH <=> (R)-Glycerate + NAD+  (cytosol)
   Genes: WP_035834994.1 or WP_052541997.1

51. A-galactosidase (melibiose) (GALS3), EC 3.2.1.22
   H2O + Melibiose => D-Galactose + D-Glucose  (cytosol)
   Genes: WP_035836646.1

52. Galactokinase (GALKr), EC 2.7.1.6
   ATP + D-Galactose <=> ADP + Alpha-D-Galactose 1-phosphate + H+  (cytosol)
   Genes: WP_035834897.1

53. UDPglucose--hexose-1-phosphate uridylyltransferase (UGLT), EC 2.7.7.12
   Alpha-D-Galactose 1-phosphate + UDPglucose <=> D-Glucose 1-phosphate + UDPgalactose  (cytosol)

54. Maltodextrin phosphorylase (maltopentaose) (MLTP1), EC 2.4.1.1
   Maltopentaose + Phosphate <=> D-Glucose 1-phosphate + Maltotetraose  (cytosol)

55. Amylomaltase (maltotetraose) (AMALT2), EC 2.4.1.25
   Maltose + Maltotetraose => D-Glucose + Maltopentaose  (cytosol)
   Genes: WP_035838956.1

56. Amylomaltase (maltopentaose) (AMALT3), EC 2.4.1.25
   Maltose + Maltopentaose => D-Glucose + Maltohexaose  (cytosol)
   Genes: WP_035838956.1

57. Amylomaltase (maltohexaose) (AMALT4), EC 2.4.1.25
   Maltose + Maltohexaose => D-Glucose + Maltoheptaose  (cytosol)
   Genes: WP_035838956.1

58. Maltodextrin glucosidase (maltotetraose) (MLTG2)
   H2O + Maltotetraose => D-Glucose + Maltotriose  (cytosol)

59. Amylomaltase (maltotriose) (AMALT1), EC 2.4.1.25
   Maltose + Maltotriose => D-Glucose + Maltotetraose  (cytosol)
   Genes: WP_035838956.1

60. Maltodextrin glucosidase (maltotriose) (MLTG1), EC 3.2.1.20
   H2O + Maltotriose => D-Glucose + Maltose  (cytosol)

61. Maltose trehalose isomerase (MTI), EC 5.4.99.16
   Trehalose <=> Maltose  (cytosol)
   Genes: WP_035840472.1

62. UDPglucose 4-epimerase (UDPG4E), EC 5.1.3.2
   UDPglucose <=> UDPgalactose  (cytosol)
   Genes: WP_035835662.1 or WP_035836284.1 or WP_035838077.1 or WP_035838582.1 or WP_035839693.1 or WP_052542626.1

63. Glucuronate isomerase (D-glucuronate) (GUI1), EC 5.3.1.12
   D-Glucuronate <=> D-Fructuronate  (cytosol)
   Genes: WP_035839206.1

64. Mannonate oxidoreductase (MANAO), EC 1.1.1.57
   D-Mannonate + NAD+ <=> D-Fructuronate + H+ + NADH  (cytosol)
   Genes: WP_052542062.1

65. Glucuronate isomerase (D-galacturonate) (GUI2), EC 5.3.1.12
   D-Galacturonate <=> D-Tagaturonate  (cytosol)
   Genes: WP_035839206.1

66. L-idonate 5-dehydrogenase (IDOND), EC 1.1.1.366
   5-Dehydro-D-gluconate + H+ + NADH <=> L-Idonate + NAD+  (cytosol)
   Genes: WP_035835040.1

67. L-indonate 5-dehydrogenase (NADP) (IDOND2), EC 1.1.1.264
   5-Dehydro-D-gluconate + H+ + NADPH => L-Idonate + NADP+  (cytosol)
   Genes: WP_035835040.1

68. Ketoinositol reductase (INOSR)
   Myo-Inositol + NADP+ <=> H+ + NADPH + 2-Inosose  (cytosol)
   Genes: WP_035838298.1 or WP_035839910.1

69. B-galactosidase (LACZ), EC 3.2.1.23
   H2O + Lactose => D-Galactose + D-Glucose  (cytosol)
   Genes: WP_052542237.1 or WP_084141210.1

70. Lactaldehyde dehydrogenase (LCADi), EC 1.2.1.22
   H2O + L-Lactaldehyde + NAD+ => 2 H+ + L-Lactate + NADH  (cytosol)
   Genes: WP_035835762.1 or WP_052541944.1

71. Lacaldehyde reductase (S-propane-1,2-diol forming) (LCARS), EC 1.1.1.77
   H+ + L-Lactaldehyde + NADH <=> (S)-Propane-1,2-diol + NAD+  (cytosol)

72. Malate decarboxylating oxidoreductase (decarboxylating) (MALDDH), EC 1.1.1.83
   D-Malate + NAD+ => CO2 + NADH + Pyruvate  (cytosol)
   Genes: WP_052541996.1

73. D-mannonate hydrolyase (MNNH), EC 4.2.1.8
   D-Mannonate => 2-Dehydro-3-deoxy-D-gluconate + H2O  (cytosol)

74. 2-dehydro-3-deoxygluconokinase (DDGLK), EC 2.7.1.45
   2-Dehydro-3-deoxy-D-gluconate + ATP => 2-Dehydro-3-deoxy-D-gluconate 6-phosphate + ADP + H+  (cytosol)
   Genes: WP_035839197.1

75. 2-oxopent-4-enoate hydratase (OP4ENH), EC 4.2.1.80
   H2O + 2-Oxopent-4-enoate => 4-Hydroxy-2-oxopentanoate  (cytosol)

76. 4-hydroxy-2-oxopentanoate aldolase (HOPNTAL), EC 4.1.3.39
   4-Hydroxy-2-oxopentanoate => Acetaldehyde + Pyruvate  (cytosol)

77. Phosphoglycolate phosphatase (PGLYCP), EC 3.1.3.18
   2-Phosphoglycolate + H2O => Glycolate + Phosphate  (cytosol)
   Genes: WP_035835846.1 or WP_052542386.1 or WP_052542582.1 or WP_084141199.1

78. Glycolate oxidase (GLYCTO2)
   Glycolate + Ubiquinone-8 => Glyoxylate + Ubiquinol-8  (cytosol)
   Genes: WP_035835314.1

79. Glycolate oxidase (GLYCTO3)
   Glycolate + Menaquinone 8 => Glyoxylate + Menaquinol 8  (cytosol)
   Genes: WP_035835314.1

80. Glycolate oxidase (GLYCTO4)
   2-Demethylmenaquinone 8 + Glycolate => 2-Demethylmenaquinol 8 + Glyoxylate  (cytosol)
   Genes: WP_035835314.1

81. Phosphomannomutase (PMANM), EC 5.4.2.8
   D-Mannose 1-phosphate <=> D-Mannose 6-phosphate  (cytosol)
   Genes: WP_035839290.1 or WP_084141165.1

82. Mannose 6-phosphate phosphatase (MN6PP)
   H2O + D-Mannose 6-phosphate => D-Mannose + Phosphate  (cytosol)
   Genes: WP_084141820.1

83. Hexokinase (D-mannose:ATP) (HEX4), EC 2.7.1.7
   ATP + D-Mannose => ADP + H+ + D-Mannose 6-phosphate  (cytosol)
   Genes: WP_052542483.1

84. Sucrose hydrolyzing enzyme (SUCR), EC 3.2.1.48
   H2O + Sucrose => D-Fructose + D-Glucose  (cytosol)

85. Uridine hydrolase (URIH), EC 3.2.2.3
   H2O + Uridine => D-Ribose + Uracil  (cytosol)
   Genes: WP_035834554.1

86. Xylose isomerase (XYLI1), EC 5.3.1.5
   D-Xylose <=> D-Xylulose  (cytosol)
   Genes: WP_035838384.1

87. Xylulokinase (XYLK), EC 2.7.1.17
   ATP + D-Xylulose => ADP + H+ + D-Xylulose 5-phosphate  (cytosol)
   Genes: WP_035835823.1

88. Formyl-CoA Transferase (FORCT), EC 2.8.3.16
   Formyl-CoA + Oxalate <=> Formate + Oxalyl-CoA  (cytosol)
   Genes: WP_035835603.1 or WP_035837528.1

89. Oxalyl-CoA decarboxylase (OXCDC), EC 4.1.1.8
   H+ + Oxalyl-CoA => CO2 + Formyl-CoA  (cytosol)

90. Glycerol-3-phosphate dehydrogenase (NADP) (G3PD2), EC 1.1.1.94
   Glycerol 3-phosphate + NADP+ <=> Dihydroxyacetone phosphate + H+ + NADPH  (cytosol)
   Genes: WP_035835145.1

91. Glycerol-3-phosphatase (G3PT), EC 3.1.3.21
   Glycerol 3-phosphate + H2O => Glycerol + Phosphate  (cytosol)
   Genes: WP_035840129.1

92. Glycerol kinase (GLYK), EC 2.7.1.30
   ATP + Glycerol => ADP + Glycerol 3-phosphate + H+  (cytosol)
   Genes: WP_035836941.1

Genes: WP_035835041.1, WP_035834554.1, WP_035838040.1, WP_035837335.1, WP_035835295.1, WP_035835762.1, WP_035837077.1, WP_052541944.1, WP_084141739.1, WP_052541991.1, WP_035838956.1, WP_035839187.1, WP_035836206.1, WP_035834948.1, WP_035836466.1, WP_052541833.1, WP_052542345.1, WP_084141224.1, WP_035839197.1, WP_035836729.1, WP_035836872.1, WP_052542575.1, WP_084141277.1, WP_035835294.1, WP_052541999.1, WP_035835603.1, WP_035837528.1, WP_035836019.1, WP_052542336.1, WP_035835145.1, WP_035840129.1, WP_035835152.1, WP_035839200.1, WP_035834897.1, WP_035836646.1, WP_035835314.1, WP_035836941.1, WP_035835083.1, WP_035839206.1, WP_052542483.1, WP_035840762.1, WP_035835040.1, WP_035838298.1, WP_035839910.1, WP_052542237.1, WP_084141210.1, WP_035834636.1, WP_052541996.1, WP_035839408.1, WP_052542062.1, WP_035836192.1, WP_035836369.1, WP_084141820.1, WP_035840472.1, WP_035838466.1, WP_035837726.1, WP_052542271.1, WP_035837826.1, WP_035837828.1, WP_052542444.1, WP_052542445.1, WP_084141388.1, WP_035837849.1, WP_035835846.1, WP_052542386.1, WP_052542582.1, WP_084141199.1, WP_035839290.1, WP_084141165.1, WP_035834836.1, WP_035838165.1, WP_084141380.1, WP_035834994.1, WP_052541997.1, WP_035835662.1, WP_035836284.1, WP_035838077.1, WP_035838582.1, WP_035839693.1, WP_052542626.1, WP_035838384.1, WP_035835823.1